UDP-N-acetyl-alpha-D-glucosamine biosynthesis in Apostasia shenzhenica

Class: Nucleotide-sugar biosynthesis. Proteins placed by automatic annotation (unreviewed entries).

Sub-pathway: N-acetyl-alpha-D-glucosamine 1-phosphate from alpha-D-glucosamine 6-phosphate (route I)
Step 1 of 2: glucosamine-phosphate N-acetyltransferase (EC 2.3.1.4). Genes: AXF42_Ash013683 (A0A2I0A4J8)
  D-glucosamine 6-phosphate + acetyl-CoA = N-acetyl-D-glucosamine 6-phosphate + CoA + H(+) [RHEA:10292]
Step 2 of 2: phosphoacetylglucosamine mutase (EC 5.4.2.3). Genes: AXF42_Ash008481 (A0A2I0AXZ6)
  N-acetyl-alpha-D-glucosamine 1-phosphate = N-acetyl-D-glucosamine 6-phosphate [RHEA:23804]

Not placed at a step:
Other members. Genes: NSI (AXF42_Ash013758, A0A2I0A4U0)
